MapMan bin: Enzyme classification > EC_4 lyases > EC_4.6 phosphorus-oxygen lyase
Species: Pisum sativum
Database: MapMan bin assignment (PLAZA 5.0)
Identifier: 50.4.5
Parent bin: Enzyme classification > EC_4 lyases

Genes assigned to this bin (1):
- Psat2g183400
